Target: Myo1a
Organism: Mus musculus (translated from human by orthology)
Identifier: O88329
Protein name: Unconventional myosin-Ia

Regulation collected from pathway and interaction resources:
Map3k3 (Mitogen-activated protein kinase kinase kinase 3) acts on Myo1a [PhosphoPoint, SPIKE; PMID 14743216, 17145710]
Tp73 (Tumor protein p73) regulates transcription of Myo1a [HTRIdb; PMID 21245298]